Organism: Prunella fulvescens. Proteins placed by automatic annotation (unreviewed entries).

Sub-pathway: D-fructose 6-phosphate from N-acetylneuraminate
Step 4 of 5: N-acetylglucosamine-6-phosphate deacetylase (EC 3.5.1.25). Genes: Amdhd2 (PRUFUL_R04691, A0A7L3AAM5)
  N-acetyl-D-glucosamine 6-phosphate + H2O = D-glucosamine 6-phosphate + acetate [RHEA:22936]

Pathway: N-acetylneuraminate degradation (amino-sugar metabolism) in Prunella fulvescens.
